3-chlorocatechol degradation III (meta pathway) in Minicystis rosea
Subsystem of Minicystis-rosea (paromita98/RECONSTRUCTION-OF-GENOME-SCALE-METABOLIC-MODEL), a genome-scale metabolic model of Minicystis rosea. It holds 3 reactions.

1. 4-Oxalocrotonate carboxy-lyase (rxn01894_c0), EC 4.1.1.77
   H+ + 4-Oxalocrotonate => CO2 + Oxopent-4-enoate  (cytosol)

2. 2-Oxo-5-methyl-cis-muconate carboxy-lyase (rxn03675_c0), EC 4.1.1.77
   H+ + 2-Oxo-5-methyl-cis-muconate => CO2 + 2-Hydroxy-cis-hex-2,4-dienoate  (cytosol)

3. 4-oxalocrotonate carboxy-lyase (rxn18926_c0), EC 4.1.1.77
   H+ + (2Z)-5-oxohex-2-enedioate => CO2 + 2-keto-4-pentenoate  (cytosol)